EMBL GEMs Paenibacillus pasadenensis DSM 19293: Inorganic Ion Transport and Metabolism
Organism: Paenibacillus pasadenensis DSM 19293
37 reactions and 24 genes.
The model file names no subsystems; reactions are grouped by the subsystem or pathway that their identifiers have in BiGG, VMH, KEGG or MetaCyc, so a group may be only a fragment of its pathway.

- Arsenate + 2 Reduced glutathione => Arsenite + Oxidized glutathione + H2O in the cytosol. Arsenate reductase (EC 1.20.4.1), encoded by WP_028598158.1.
- Calcium [cytosol] + H+ [periplasm] => H+ [cytosol] + Calcium [periplasm]. Calcium (Ca+2) transport out via proton antiport (periplasm), encoded by WP_043110728.1.
- H+ [cytosol] + 2 Chloride [periplasm] => 2 Chloride [cytosol] + H+ [periplasm]. Chloride transport out via proton antiport (2:1) (periplasm), no gene assigned.
- ATP [cytosol] + Co2+ [cytosol] + H2O [cytosol] => ADP [cytosol] + H+ [cytosol] + Phosphate [cytosol] + Co2+ [periplasm]. Cobalt (Co+2) ABC transporter (periplasm), encoded by WP_028600034.1.
- Co2+ [cytosol] + H+ [periplasm] => H+ [cytosol] + Co2+ [periplasm]. Cobalt (Co+2) transport out via proton antiport (periplasm), encoded by WP_028600213.1.
- 4 Cu+ + 4 H+ + O2 => 4 Cu2+ + 2 H2O in the periplasm. Cuprous Oxidase (Cu+1) (EC 1.16.3), encoded by WP_028598729.1.
- Cu2+ [periplasm] => Cu2+ [cytosol]. Copper transport in via permease (no H+), no gene assigned.
- ATP [cytosol] + Cu2+ [cytosol] + H2O [cytosol] => ADP [cytosol] + H+ [cytosol] + Phosphate [cytosol] + Cu2+ [periplasm]. Copper (Cu+2) ABC transporter (periplasm) (EC 3.6.3.4), encoded by WP_028600034.1.
- Reduced FMN + Isethionic acid + O2 => FMN + Glycolaldehyde + H+ + H2O + Sulfite in the cytosol. FMNH2-dependent monooxygenase (EC 1.14.14.5), encoded by WP_028600259.1.
- Reduced FMN + Methanesulfonate + O2 => Formaldehyde + FMN + H+ + H2O + Sulfite in the cytosol. FMNH2-dependent monooxygenase (methanesulfonate) (EC 1.14.14.5), encoded by WP_028600259.1.
- Ethanesulfonate + Reduced FMN + O2 => Acetaldehyde + FMN + H+ + H2O + Sulfite in the cytosol. FMNH2-dependent monooxygenase (ethanesulfonate), encoded by WP_028600259.1.
- Butanesulfonate + Reduced FMN + O2 => Butanal + FMN + H+ + H2O + Sulfite in the cytosol. FMNH2-dependent monooxygenase (butanesulfonate) (EC 1.14.14.5), encoded by WP_028600259.1.
- Reduced FMN + O2 + Sulfoacetate => FMN + Glyoxylate + H+ + H2O + Sulfite in the cytosol. FMNH2-dependent monooxygenase (sulfoacetate), encoded by WP_028600259.1.
- ATP [cytosol] + H2O [cytosol] + Fe2+ [periplasm] => ADP [cytosol] + Fe2+ [cytosol] + H+ [cytosol] + Phosphate [cytosol]. Iron (II) transport via ABC system (periplasm), encoded by WP_028600148.1.
- 4 Fe2+ + 4 H+ + O2 => 4 Fe3+ + 2 H2O in the periplasm. Ferroxidase (EC 1.16.3.1), encoded by WP_028598729.1.
- ATP [cytosol] + H2O [cytosol] + Fe3+ [periplasm] => ADP [cytosol] + Fe3+ [cytosol] + H+ [cytosol] + Phosphate [cytosol]. Iron (III) transport via ABC system (periplasm to cytoplasm) (EC 3.6.3.30), encoded by WP_028600371.1 and WP_028600372.1 and WP_084137531.1.
- ATP [cytosol] + H2O [cytosol] + Hg2+ [cytosol] => ADP [cytosol] + H+ [cytosol] + Phosphate [cytosol] + Hg2+ [periplasm]. Mercury (Hg+2) ABC transporter (periplasm), encoded by WP_028600034.1.
- Potassium [cytosol] + H+ [periplasm] => H+ [cytosol] + Potassium [periplasm]. Potassium transport out via proton antiport (periplasm), encoded by WP_084136852.1.
- ATP [cytosol] + H2O [cytosol] + Magnesium [periplasm] => ADP [cytosol] + H+ [cytosol] + Magnesium [cytosol] + Phosphate [cytosol]. Magnesium (Mg+2) ABC transporter (ubtake, periplasm) (EC 3.6.3.2), encoded by WP_043111992.1.
- Mn2+ [cytosol] + H+ [periplasm] => H+ [cytosol] + Mn2+ [periplasm]. Manganese (Mn+2) transport out via proton antiport (periplasm), encoded by WP_028600213.1.
- ATP [cytosol] + H2O [cytosol] + Molybdate [periplasm] => ADP [cytosol] + H+ [cytosol] + Molybdate [cytosol] + Phosphate [cytosol]. Molybdate transport via ABC system (periplasm) (EC 3.6.3.29), encoded by WP_028599271.1 and WP_028599272.1 and WP_028599273.1 and WP_028599953.1.
- Sodium [cytosol] + H+ [periplasm] => H+ [cytosol] + Sodium [periplasm]. Sodium transport out via proton antiport (cytoplasm to periplasm), encoded by WP_084136852.1.
- Ammonium [periplasm] <=> Ammonium [cytosol]. Ammonia reversible transport (periplasm), spontaneous (no gene).
- ATP [cytosol] + H2O [cytosol] + Nickel [cytosol] => ADP [cytosol] + H+ [cytosol] + Phosphate [cytosol] + Nickel [periplasm]. Nickle (Ni+2) ABC transporter (periplasm) (EC 3.6.3.24), encoded by WP_028600034.1.
- Nickel [cytosol] + H+ [periplasm] => H+ [cytosol] + Nickel [periplasm]. Nickle (Ni+2) transport out via proton antiport (periplasm), encoded by WP_028600213.1.
- H+ [periplasm] + Nitrite [periplasm] <=> H+ [cytosol] + Nitrite [cytosol]. Nitrite transport in via proton symport, reversible (periplasm), encoded by WP_052333336.1.
- O2 [periplasm] <=> O2 [cytosol]. O2 transport via diffusion (periplasm), spontaneous (no gene).
- ATP [cytosol] + H2O [cytosol] + Salmochelin-S4-Fe-III [periplasm] => ADP [cytosol] + H+ [cytosol] + Phosphate [cytosol] + Salmochelin-S4-Fe-III [cytosol]. Salmochelin S4 Fe III transport via ABC system periplasm, encoded by WP_028600168.1 and WP_043110753.1 and WP_043110754.1 and WP_043110755.1.
- Reduced riboflavin + 2 Salmochelin-S4-Fe-III => 2 Fe2+ + 2 H+ + Riboflavin + 2 Salmochelin-S4 in the cytosol. Salmochelin S4 Fe III reduction Fe III unloading, no gene assigned.
- H+ [periplasm] + Salmochelin-S4 [periplasm] => H+ [cytosol] + Salmochelin-S4 [extracellular space]. Salmochelin S4 transport secretion periplasm, no gene assigned.
- ATP [cytosol] + H2O [cytosol] + Sulfate [periplasm] => ADP [cytosol] + H+ [cytosol] + Phosphate [cytosol] + Sulfate [cytosol]. Sulfate transport via ABC system (periplasm) (EC 3.6.3.25), encoded by (WP_028599271.1 and WP_028599272.1 and WP_028599273.1 and WP_028599953.1) or (WP_028599952.1 and WP_028599953.1 and WP_028599954.1 and WP_028599955.1).
- ATP [cytosol] + H2O [cytosol] + Thiosulfate [periplasm] => ADP [cytosol] + H+ [cytosol] + Phosphate [cytosol] + Thiosulfate [cytosol]. Thiosulfate transport via ABC system (periplasm) (EC 3.6.3.25), encoded by WP_028599271.1 and WP_028599272.1 and WP_028599273.1 and WP_028599953.1.
- ATP [cytosol] + H2O [cytosol] + Zinc [cytosol] => ADP [cytosol] + H+ [cytosol] + Phosphate [cytosol] + Zinc [periplasm]. Zinc (Zn+2) ABC transporter, efflux (periplasm) (EC 3.6.3.5), encoded by WP_028600034.1.
- Zinc [cytosol] + H+ [periplasm] => H+ [cytosol] + Zinc [periplasm]. Zinc (Zn+2) transport out via proton antiport (periplasm), encoded by WP_028600213.1.
- ATP [cytosol] + Cadmium [cytosol] + H2O [cytosol] => ADP [cytosol] + H+ [cytosol] + Phosphate [cytosol] + Cadmium [periplasm]. Cadmium (Cd+2) ABC transporter (periplasm) (EC 3.6.3.46), encoded by WP_028600034.1.
- Cadmium [periplasm] => Cadmium [cytosol]. Cadmium (+2) transport in via permease (no H+), no gene assigned.
- Cadmium [cytosol] + H+ [periplasm] => H+ [cytosol] + Cadmium [periplasm]. Cadmium (Cd+2) transport out via proton antiport (periplasm), encoded by WP_028600213.1.